MapMan bin: Protein translocation > endoplasmic reticulum > co-translational insertion system > SRP (signal recognition particle) complex
Species: Solanum lycopersicum
Database: MapMan bin assignment (PLAZA 5.0)
Identifier: 23.3.1.1
Parent bin: Protein translocation > endoplasmic reticulum > co-translational insertion system
Child terms with annotated genes: Protein translocation > endoplasmic reticulum > co-translational insertion system > SRP (signal recognition particle) complex > component SRP19 (1); Protein translocation > endoplasmic reticulum > co-translational insertion system > SRP (signal recognition particle) complex > component SRP72 (2); Protein translocation > endoplasmic reticulum > co-translational insertion system > SRP (signal recognition particle) complex > component SRP9 (1); Protein translocation > endoplasmic reticulum > co-translational insertion system > SRP (signal recognition particle) complex > component SRP14 (1); Protein translocation > endoplasmic reticulum > co-translational insertion system > SRP (signal recognition particle) complex > component SRP54 (2); Protein translocation > endoplasmic reticulum > co-translational insertion system > SRP (signal recognition particle) complex > component SRP68 (2)

Protein translocation > endoplasmic reticulum > co-translational insertion system > SRP (signal recognition particle) complex > component SRP19 (1):
- LOC101248030 (signal recognition particle 19 kDa protein)

Protein translocation > endoplasmic reticulum > co-translational insertion system > SRP (signal recognition particle) complex > component SRP72 (2):
LOC101255954, Solyc10g044443.1

Protein translocation > endoplasmic reticulum > co-translational insertion system > SRP (signal recognition particle) complex > component SRP9 (1):
- LOC101254464 (signal recognition particle 9 kDa protein)

Protein translocation > endoplasmic reticulum > co-translational insertion system > SRP (signal recognition particle) complex > component SRP14 (1):
SRP14

Protein translocation > endoplasmic reticulum > co-translational insertion system > SRP (signal recognition particle) complex > component SRP54 (2):
Solyc03g116810.4, LOC544156

Protein translocation > endoplasmic reticulum > co-translational insertion system > SRP (signal recognition particle) complex > component SRP68 (2):
- LOC101264998 (uncharacterized LOC101264998)
- LOC101245529 (uncharacterized LOC101245529)
